Polypeptide chain elongation in Anatilimnocola aggregata

Class: Protein biosynthesis. Proteins placed by automatic annotation (unreviewed entries).

Other members. Genes: efp (ETAA8_70870, A0A517YNX2)
